Regulon: CUC2 targets
Species: Arabidopsis thaliana
Database: PlantRegMap
Transcription factor gene: AT5G53950

Targets from ChIP-seq or literature (6):
CUC3, KNAT6, LAS, LSH3, LSH4, STM
